Pathway: Amino sugar and nucleotide sugar metabolism - Mixta gaviniae
KEGG pathway pgz00520
Organism: Mixta gaviniae (Prokaryotes > Bacteria > Enterobacteria > Mixta)
The steps and any description are KEGG's general ones. This genome's genes are matched to them by orthology.
Class: Metabolism > Glycan biosynthesis and metabolism

## UDP-MurNAc biosynthesis, Fru-6P => UDP-MurNAc (module M00995, complete in this genome)
(1) D-Fructose 6-phosphate => D-Glucosamine 6-phosphate. L-Glutamine + D-Fructose 6-phosphate <=> L-Glutamate + D-Glucosamine 6-phosphate (R00768, EC 2.6.1.16). Catalysed by glutamine---fructose-6-phosphate transaminase (isomerizing): glmS (C2E15_00065).
(2) D-Glucosamine 6-phosphate <=> alpha-D-Glucosamine 1-phosphate. alpha-D-Glucosamine 1-phosphate <=> D-Glucosamine 6-phosphate (R02060, EC 5.4.2.10). Catalysed by phosphoglucosamine mutase: C2E15_02730.
(3) alpha-D-Glucosamine 1-phosphate => N-Acetyl-alpha-D-glucosamine 1-phosphate. Acetyl-CoA + alpha-D-Glucosamine 1-phosphate <=> CoA + N-Acetyl-alpha-D-glucosamine 1-phosphate (R05332, EC 2.3.1.157). Catalysed by bifunctional UDP-N-acetylglucosamine pyrophosphorylase / glucosamine-1-phosphate N-acetyltransferase: glmU (C2E15_00060).
(4) N-Acetyl-alpha-D-glucosamine 1-phosphate => UDP-N-acetyl-alpha-D-glucosamine. UTP + N-Acetyl-alpha-D-glucosamine 1-phosphate <=> Diphosphate + UDP-N-acetyl-alpha-D-glucosamine (R00416, EC 2.7.7.23). Catalysed by bifunctional UDP-N-acetylglucosamine pyrophosphorylase / glucosamine-1-phosphate N-acetyltransferase: glmU.
(5) UDP-N-acetyl-alpha-D-glucosamine => UDP-N-acetyl-3-(1-carboxyvinyl)-D-glucosamine. Phosphoenolpyruvate + UDP-N-acetyl-alpha-D-glucosamine <=> UDP-N-acetyl-3-(1-carboxyvinyl)-D-glucosamine + Orthophosphate (R00660, EC 2.5.1.7). Catalysed by UDP-N-acetylglucosamine 1-carboxyvinyltransferase: murA (C2E15_02640).
(6) UDP-N-acetyl-3-(1-carboxyvinyl)-D-glucosamine => UDP-N-acetylmuramate. UDP-N-acetylmuramate + NAD+ <=> UDP-N-acetyl-3-(1-carboxyvinyl)-D-glucosamine + NADH + H+ (R03191, EC 1.3.1.98). Catalysed by UDP-N-acetylmuramate dehydrogenase: murB (C2E15_20020). Alternatively: UDP-N-acetylmuramate + NADP+ <=> UDP-N-acetyl-3-(1-carboxyvinyl)-D-glucosamine + NADPH + H+ (R03192, EC 1.3.1.98). Catalysed by UDP-N-acetylmuramate dehydrogenase: murB.

## UDP-Glc biosynthesis, Glc => UDP-Glc (module M00549, complete in this genome)
(1) alpha-D-Glucose => alpha-D-Glucose 6-phosphate. ATP + alpha-D-Glucose <=> ADP + alpha-D-Glucose 6-phosphate (R01786, EC 2.7.1.2). Catalysed by glucokinase: C2E15_15290.
(2) alpha-D-Glucose 6-phosphate <=> D-Glucose 1-phosphate. D-Glucose 1-phosphate <=> alpha-D-Glucose 6-phosphate (R00959, EC 5.4.2.2). Catalysed by phosphoglucomutase: C2E15_06600.
(3) D-Glucose 1-phosphate <=> UDP-glucose. UTP + D-Glucose 1-phosphate <=> Diphosphate + UDP-glucose (R00289, EC 2.7.7.9). Catalysed by UTP--glucose-1-phosphate uridylyltransferase: galU (C2E15_11470), C2E15_13495.

## UDP-Gal biosynthesis, Gal => UDP-Gal (module M00554, complete in this genome)
(1) alpha-D-Galactose => alpha-D-Galactose 1-phosphate. ATP + alpha-D-Galactose <=> ADP + alpha-D-Galactose 1-phosphate (R01092, EC 2.7.1.6). Catalysed by galactokinase: C2E15_06860.
(2) alpha-D-Galactose 1-phosphate <=> UDP-alpha-D-galactose. UDP-glucose + alpha-D-Galactose 1-phosphate <=> D-Glucose 1-phosphate + UDP-alpha-D-galactose (R00955, EC 2.7.7.12). Catalysed by UDPglucose--hexose-1-phosphate uridylyltransferase: C2E15_06865.

## UDP-GlcA/GalA biosynthesis, UDP-Glc => UDP-GlcA => UDP-GalA (module M00999, complete in this genome)
(1) UDP-glucose => UDP-glucuronate. UDP-glucose + H2O + 2 NAD+ <=> UDP-glucuronate + 2 NADH + 2 H+ (R00286, EC 1.1.1.22). Catalysed by UDPglucose 6-dehydrogenase: C2E15_11465.
(2) UDP-glucuronate <=> UDP-D-galacturonate (R01385, EC 5.1.3.6). Catalysed by UDP-glucuronate 4-epimerase: C2E15_11460.

## Further reactions
1,6-Anhydro-N-acetyl-beta-muramate => N-Acetylmuramic acid 6-phosphate. ATP + 1,6-Anhydro-N-acetyl-beta-muramate + H2O <=> ADP + N-Acetylmuramic acid 6-phosphate (R12755, EC 2.7.1.170). Catalysed by anhydro-N-acetylmuramic acid kinase: C2E15_09945.
N-Acetyl-D-glucosamine => N-Acetyl-D-glucosamine 6-phosphate. ATP + N-Acetyl-D-glucosamine <=> ADP + N-Acetyl-D-glucosamine 6-phosphate (R01201, EC 2.7.1.59). Catalysed by N-acetylglucosamine kinase: C2E15_08450.
D-Fructose 6-phosphate <=> D-Mannose 6-phosphate. D-Mannose 6-phosphate <=> D-Fructose 6-phosphate (R00772, EC 5.3.1.8). Catalysed by mannose-6-phosphate isomerase: C2E15_10120, C2E15_13105.
UDP-glucose <=> UDP-alpha-D-galactose (R00291, EC 5.1.3.2). Catalysed by UDP-glucose 4-epimerase: galE (C2E15_13490).
D-Glucosamine 6-phosphate => D-Fructose 6-phosphate. D-Glucosamine 6-phosphate + H2O <=> D-Fructose 6-phosphate + Ammonia (R00765, EC 3.5.99.6). Catalysed by glucosamine-6-phosphate deaminase: C2E15_06555.
UDP-N-acetyl-alpha-D-glucosamine <=> UDP-N-acetyl-D-mannosamine (R00420, EC 5.1.3.14). Catalysed by UDP-N-acetylglucosamine 2-epimerase (non-hydrolysing): C2E15_20360.
N-Acetyl-D-glucosamine 6-phosphate => D-Glucosamine 6-phosphate. N-Acetyl-D-glucosamine 6-phosphate + H2O <=> D-Glucosamine 6-phosphate + Acetate (R02059, EC 3.5.1.25). Catalysed by N-acetylglucosamine-6-phosphate deacetylase: C2E15_06550.
N-Acetyl-D-glucosamine => N-Acetyl-D-glucosamine 6-phosphate. Protein N(pi)-phospho-L-histidine + N-Acetyl-D-glucosamine <=> Protein histidine + N-Acetyl-D-glucosamine 6-phosphate (R05199, EC 2.7.1.193). Catalysed by sugar PTS system EIIA component: C2E15_15425; N-acetylglucosamine PTS system EIICBA or EIICB component: C2E15_06560.
Chitobiose => N-Acetyl-D-glucosamine. Chitobiose + H2O <=> 2 N-Acetyl-D-glucosamine (R00022, EC 3.2.1.52). Catalysed by beta-N-acetylhexosaminidase: C2E15_08405; hexosaminidase: C2E15_02860.
N-Acetylmuramic acid 6-phosphate <=> N-Acetyl-D-glucosamine 6-phosphate. (R)-Lactate + N-Acetyl-D-glucosamine 6-phosphate <=> N-Acetylmuramic acid 6-phosphate + H2O (R08555, EC 4.2.1.126). Catalysed by N-acetylmuramic acid 6-phosphate etherase: murQ (C2E15_19470).
N-Acetylmuramate => N-Acetylmuramic acid 6-phosphate. N-Acetylmuramate + Protein N(pi)-phospho-L-histidine <=> N-Acetylmuramic acid 6-phosphate + Protein histidine (R08559, EC 2.7.1.192). Catalysed by sugar PTS system EIIA component: C2E15_15425; N-acetylmuramic acid PTS system EIICB component: C2E15_00630.
alpha-D-Glucose 6-phosphate <=> beta-D-Fructose 6-phosphate (R02740, EC 5.3.1.9). Catalysed by glucose-6-phosphate isomerase: C2E15_19800.
alpha-D-Glucose 6-phosphate <=> D-Fructose 6-phosphate (R13199, EC 5.3.1.9). Catalysed by glucose-6-phosphate isomerase: C2E15_19800.
D-Glucose 1-phosphate <=> ADP-glucose. ATP + D-Glucose 1-phosphate <=> Diphosphate + ADP-glucose (R00948, EC 2.7.7.27). Catalysed by glucose-1-phosphate adenylyltransferase: glgC (C2E15_01650).
D-Glucose 1-phosphate => dTDP-glucose. dTTP + D-Glucose 1-phosphate <=> Diphosphate + dTDP-glucose (R02328, EC 2.7.7.24). Catalysed by glucose-1-phosphate thymidylyltransferase: rfbA (C2E15_12755), rfbA (C2E15_20345).
D-Mannose => D-Mannose 6-phosphate. Protein N(pi)-phospho-L-histidine + D-Mannose <=> Protein histidine + D-Mannose 6-phosphate (R02630, EC 2.7.1.191). Catalysed by mannose PTS system EIIAB component: C2E15_11865; mannose PTS system EIIC component: C2E15_11870.
D-Fructose => D-Fructose 6-phosphate. ATP + D-Fructose <=> ADP + D-Fructose 6-phosphate (R00760, EC 2.7.1.4). Catalysed by fructokinase: C2E15_05680, C2E15_19580.
D-Glucose => alpha-D-Glucose 6-phosphate. Protein N(pi)-phospho-L-histidine + D-Glucose <=> Protein histidine + alpha-D-Glucose 6-phosphate (R02738, EC 2.7.1.199). Catalysed by sugar PTS system EIIA component: C2E15_15425; glucose PTS system EIICB or EIICBA component: C2E15_08355; maltose/glucose PTS system EIICB component: C2E15_11185; glucose PTS system EIICBA or EIICB component: C2E15_19355.

## Modules complete in this genome
UDP-Glc biosynthesis, Glc => UDP-Glc (M00549)
UDP-Gal biosynthesis, Gal => UDP-Gal (M00554)
UDP-GlcNAc biosynthesis, prokaryotes, Fru-6P => UDP-GlcNAc (M00909)
UDP-MurNAc biosynthesis, Fru-6P => UDP-MurNAc (M00995)
UDP-GlcA/GalA biosynthesis, UDP-Glc => UDP-GlcA => UDP-GalA (M00999)
UDP-Galf biosynthesis, UDP-Glc => UDP-Galf (M01004)
